Carbohydrate-active enzymes of one genome, by CAZy family (locus or protein name [GenBank protein]).
Glycoside Hydrolases (GH) in 40 proteins; GlycosylTransferases (GT) in 66 proteins; Carbohydrate Esterases (CE) in 4 proteins; Carbohydrate-Binding Modules (CBM) in 10 proteins

GH3
  L0Z19_05190 (NagZ) [UQO66914.1]
  L0Z19_21930 [UQO67682.1]
GH8
  L0Z19_06365 (BcsZ) [UQO67127.1]
GH13
  L0Z19_26925 (TreS) [UQO69850.1]
GH15
  L0Z19_26995 [UQO69864.1]
  L0Z19_11650 [UQO65118.1]
GH23
  L0Z19_17805 [UQO68785.1]
  L0Z19_15000 [UQO65759.1]
  L0Z19_04100 [UQO66713.1]
  L0Z19_09050 [UQO64645.1]
GH23+CBM50+CBM50
  L0Z19_05885 [UQO67043.1]
GH24
  L0Z19_04610 [UQO66806.1]
  L0Z19_27220 [UQO69906.1]
  L0Z19_09040 [UQO64643.1]
GH28
  L0Z19_27690 [UQO69521.1]
  L0Z19_16315 [UQO68514.1]
GH37
  L0Z19_18895 (TreA) [UQO68993.1]
GH42
  L0Z19_16180 [UQO68490.1]
GH73
  L0Z19_14915 (FlgJ) [UQO65742.1]
GH77+GH13
  L0Z19_26905 (TreY) [UQO69846.1]
GH87
  L0Z19_18735 [UQO68962.1]
  L0Z19_21880 [UQO67675.1]
GH102
  L0Z19_02245 [UQO66361.1]
GH103
  L0Z19_04770 (MltB) [UQO66835.1]
GH104
  L0Z19_10240 [UQO64856.1]
GH176
  L0Z19_18595 [UQO68934.1]
GHnc
  L0Z19_19000 [UQO69013.1]
  L0Z19_20870 [UQO69359.1]
  L0Z19_06300 [UQO67115.1]
  L0Z19_00015 [UQO65946.1]
  L0Z19_00685 [UQO66073.1]
  L0Z19_08795 (MltG) [UQO64598.1]
GHnc+GH13
  L0Z19_26930 [UQO69851.1]
GT1
  L0Z19_24340 [UQO68126.1]
GT2
  L0Z19_23885 [UQO68043.1]
  L0Z19_26685 [UQO69802.1]
  L0Z19_26710 [UQO69807.1]
  L0Z19_08630 [UQO64566.1]
  L0Z19_03830 [UQO66663.1]
  L0Z19_16480 [UQO68545.1]
  L0Z19_22385 (PgaC) [UQO67768.1]
  L0Z19_03900 [UQO66674.1]
  L0Z19_03860 [UQO66668.1]
  L0Z19_22005 [UQO67696.1]
  L0Z19_03855 [UQO66667.1]
  L0Z19_11565 [UQO67466.1]
  L0Z19_06390 (BcsA) [UQO67132.1]
  L0Z19_15590 [UQO65869.1]
  L0Z19_03835 [UQO66664.1]
GT2+GH26
  L0Z19_19035 [UQO69020.1]
GT4
  L0Z19_21900 [UQO67679.1]
  L0Z19_21310 [UQO67571.1]
  L0Z19_05310 [UQO66932.1]
  L0Z19_00510 [UQO66042.1]
  L0Z19_11575 [UQO65103.1]
  L0Z19_26695 [UQO69804.1]
  L0Z19_08755 [UQO64590.1]
  L0Z19_03840 (fragment) [UQO66665.1]
  L0Z19_03895 [UQO66673.1]
  L0Z19_03845 (fragment) [UQO67424.1]
  L0Z19_21885 [UQO67676.1]
  L0Z19_21890 [UQO67677.1]
  L0Z19_23870 [UQO68040.1]
  L0Z19_11590 [UQO65106.1]
  L0Z19_11385 [UQO65068.1]
  L0Z19_23865 [UQO68039.1]
  L0Z19_26730 [UQO69811.1]
GT9
  L0Z19_11585 [UQO65105.1]
  L0Z19_27135 [UQO69890.1]
  L0Z19_26675 [UQO69800.1]
  L0Z19_04270 (WaaC) [UQO66745.1]
  L0Z19_11570 [UQO65102.1]
  L0Z19_26690 [UQO69803.1]
  L0Z19_27145 [UQO69892.1]
  L0Z19_03915 (WaaC) [UQO66677.1]
  L0Z19_13090 (WaaF) [UQO65393.1]
GT19
  L0Z19_09710 (LpxB) [UQO64764.1]
GT20
  L0Z19_05300 (OtsA) [UQO66930.1]
  L0Z19_11910 (OtsA) [UQO65167.1]
  L0Z19_20855 (OtsA) [UQO69356.1]
GT21
  L0Z19_05360 (HpnI) [UQO66942.1]
GT28
  L0Z19_02370 (MurG) [UQO66381.1]
GT30
  L0Z19_03925 (WaaA) [UQO66679.1]
GT41
  L0Z19_00450 [UQO66030.1]
GT51
  L0Z19_16920 [UQO68623.1]
  L0Z19_02635 (MtgA) [UQO66432.1]
  L0Z19_20420 (PbpC) [UQO69276.1]
  L0Z19_17535 [UQO68734.1]
  L0Z19_01205 [UQO66166.1]
  L0Z19_21220 [UQO67555.1]
  L0Z19_09365 [UQO64704.1]
GT83
  L0Z19_08615 [UQO64563.1]
GT104
  L0Z19_05205 (EarP) [UQO66917.1]
GT119
  L0Z19_02365 (FtsW) [UQO66380.1]
  L0Z19_15440 (RodA) [UQO65842.1]
GT121
  L0Z19_15585 [UQO65868.1]
  L0Z19_11580 [UQO65104.1]
GTnc
  L0Z19_27140 [UQO69891.1]
  L0Z19_23880 [UQO68042.1]
CE4
  L0Z19_09435 (PuuE) [UQO64716.1]
CE4+GH153
  L0Z19_22380 (PgaB) [UQO67767.1]
CE9
  L0Z19_13955 (NagA) [UQO65557.1]
CE11
  L0Z19_02405 (LpxC) [UQO66388.1]
CBM32
  L0Z19_17980 [UQO68819.1]
CBM48+GH13
  L0Z19_26910 (TreZ) [UQO69847.1]
  L0Z19_26915 (GlgX) [UQO69848.1]
CBM50
  L0Z19_20205 [UQO69235.1]
  L0Z19_23315 [UQO67939.1]
  L0Z19_06135 [UQO67090.1]
  L0Z19_08430 [UQO64528.1]
  L0Z19_08730 (LysM) [UQO64585.1]
CBMnc+GH13
  L0Z19_26920 (GlgB) [UQO69849.1]

Together, these records describe Burkholderia multivorans 2014Y70522077.